D-alanine biosynthesis in Mogibacterium pumilum

Class: Amino-acid biosynthesis. Proteins placed by automatic annotation (unreviewed entries).

Sub-pathway: D-alanine from L-alanine
Step 1 of 1: alanine racemase (EC 5.1.1.1). Genes: AXF17_01080 (A0A223AQH6)
  L-alanine = D-alanine [RHEA:20249]
